Organism: Alkaliflexus Ai-910, genome GCF_023674465.1 (Bacteroidota); 12 of 14 orthologous groups of one pathway present.

- GlnS, Glutamyl-tRNA synthetase (COG0008; EC 6.1.1.17): M9189_RS12275 (WP_250723623.1, 572 aa), M9189_RS12315 (WP_250723637.1, 510 aa)
- HemA, Glutamyl-tRNA reductase (COG0373; EC 1.2.1.70): M9189_RS04940 (WP_250725065.1, 420 aa)
- HemL, Glutamate-1-semialdehyde aminotransferase (COG0001; EC 5.4.3.8): M9189_RS04960 (WP_250725069.1, 425 aa)
- HemB, Delta-aminolevulinic acid dehydratase (porphobilinogen synthase) (COG0113; EC 4.2.1.24): M9189_RS04955 (WP_250725068.1, 327 aa)
- HemC, Porphobilinogen deaminase (COG0181; EC 2.5.1.61): M9189_RS04945 (WP_250725066.1, 308 aa)
- HemD, Uroporphyrinogen-III synthase (COG1587; EC 4.2.1.75): M9189_RS00140 (WP_250723864.1, 250 aa), M9189_RS04950 (WP_250725067.1, 274 aa), M9189_RS09680 (WP_250722752.1, 455 aa)
- HemE, Uroporphyrinogen-III decarboxylase (COG0407; EC 4.1.1.37): M9189_RS04965 (WP_250725070.1, 342 aa), M9189_RS05315 (WP_250725186.1, 355 aa)
- HemN, Coproporphyrinogen III oxidase, SAM-dependent (COG0635; EC 1.3.98.3): M9189_RS00450 (WP_250723942.1, 370 aa), M9189_RS05140 (WP_250725130.1, 457 aa)
- FldA, Protoporphyrinogen IX dehydrogenase (menaquionone) (COG0716; EC 1.3.5.3): M9189_RS07205 (WP_250722011.1, 168 aa), M9189_RS11155 (WP_250723275.1, 168 aa)
- HemY, Protoporphyrinogen IX oxidase (COG1232; EC 1.3.3.4): M9189_RS05135 (WP_250725128.1, 469 aa), M9189_RS05415 (WP_250725209.1, 424 aa)
- HemH, Protoheme ferro-lyase (ferrochelatase) (COG0276; EC 4.99.1.1): M9189_RS08395 (WP_250722319.1, 354 aa)
- CysG2, Siroheme synthase (precorrin-2 oxidase/ferrochelatase domain) (COG1648; EC 1.3.1.76): M9189_RS09685 (WP_250722754.1, 151 aa)
Not found in this genome: HemF (COG0408), HemJ (COG1981)

Pathway or system: Heme biosynthesis.
